Photosynthesis > photophosphorylation > photosystem I > LHC-I complex
Eragrostis curvula, MapMan bin assignment (PLAZA 5.0)

Identifier: 1.1.4.1
Parent bin: Photosynthesis > photophosphorylation > photosystem I
Child terms with annotated genes: Photosynthesis > photophosphorylation > photosystem I > LHC-I complex > component LHCa1 (1); Photosynthesis > photophosphorylation > photosystem I > LHC-I complex > component LHCa2 (2); Photosynthesis > photophosphorylation > photosystem I > LHC-I complex > component LHCa3 (1); Photosynthesis > photophosphorylation > photosystem I > LHC-I complex > component LHCa4 (1); Photosynthesis > photophosphorylation > photosystem I > LHC-I complex > component LHCa5 (1); Photosynthesis > photophosphorylation > photosystem I > LHC-I complex > component LHCa6 (1)

Photosynthesis > photophosphorylation > photosystem I > LHC-I complex > component LHCa1 (1):
EJB05_45009

Photosynthesis > photophosphorylation > photosystem I > LHC-I complex > component LHCa2 (2):
EJB05_11609 EJB05_11617

Photosynthesis > photophosphorylation > photosystem I > LHC-I complex > component LHCa3 (1):
EJB05_41523

Photosynthesis > photophosphorylation > photosystem I > LHC-I complex > component LHCa4 (1):
EJB05_48932

Photosynthesis > photophosphorylation > photosystem I > LHC-I complex > component LHCa5 (1):
EJB05_20167

Photosynthesis > photophosphorylation > photosystem I > LHC-I complex > component LHCa6 (1):
EJB05_43192
